One subsystem of EMBL GEMs Micromonospora narathiwatensis DSM 45248, a genome-scale metabolic model of Micromonospora narathiwatensis DSM 45248: 6 reactions and 7 genes.
The model file names no subsystems; reactions are grouped by the subsystem or pathway that their identifiers have in BiGG, VMH, KEGG or MetaCyc, so a group may be only a fragment of its pathway.

- L-Malate + NAD+ => CO2 + NADH + Pyruvate in the cytosol. Malic enzyme (NAD) (EC 1.1.1.39), encoded by WP_091197708.1.
- L-Malate + NADP+ => CO2 + NADPH + Pyruvate in the cytosol. Malic enzyme (NADP) (EC 1.1.1.40), encoded by WP_091190979.1 or WP_091197708.1.
- H2O + Diphosphate => H+ + 2 Phosphate in the cytosol. Inorganic diphosphatase (EC 3.6.1.1), encoded by WP_091199103.1 or WP_091201207.1 or WP_091201222.1.
- H2O + Inorganic triphosphate => H+ + Phosphate + Diphosphate in the cytosol. Inorganic triphosphatase (EC 3.6.1.25), encoded by WP_091201222.1.
- CO2 + H2O + Phosphoenolpyruvate => H+ + Oxaloacetate + Phosphate in the cytosol. Phosphoenolpyruvate carboxylase (EC 4.1.1.31), encoded by WP_091201196.1.
- ATP + Oxaloacetate => ADP + CO2 + Phosphoenolpyruvate in the cytosol. Phosphoenolpyruvate carboxykinase (EC 4.1.1.49), encoded by WP_091201142.1.

Genes: WP_091197708.1, WP_091190979.1, WP_091199103.1, WP_091201207.1, WP_091201222.1, WP_091201196.1, WP_091201142.1

Subsystem: Anaplerotic Reactions